Organism: Paraoerskovia sediminicola NBRC 108565, genome GCF_030296575.1 (Actinomycetota); 7 of 7 orthologous groups of one pathway present.

- SsuD, Pyrimidine monooxygenase RutA (COG2141; EC 1.14.99.46): QUE47_RS00110 (WP_286218065.1, 333 aa), QUE47_RS00175 (WP_286218072.1, 345 aa), QUE47_RS02215 (WP_286218385.1, 346 aa), QUE47_RS04935 (WP_286218815.1, 528 aa), QUE47_RS05250 (WP_286218869.1, 334 aa), QUE47_RS05645 (WP_286218937.1, 364 aa), QUE47_RS07160 (WP_286219184.1, 334 aa), QUE47_RS07440 (WP_286219228.1, 267 aa), QUE47_RS08820 (WP_286216979.1, 208 aa), QUE47_RS08830 (WP_286216981.1, 308 aa), QUE47_RS11590 (WP_286217412.1, 284 aa), QUE47_RS12145 (WP_286217502.1, 381 aa)
  (1) uracil + FMNH2 + NADH + O2 = (Z)-3-ureidoacrylate + FMN + NAD(+) + H2O + H(+). (2) thymine + FMNH2 + NADH + O2 = (Z)-2-methylureidoacrylate + FMN + NAD(+) + H2O + H(+)
- PncA, Ureidoacrylate amidohydrolase (COG1335; EC 3.5.1.110): QUE47_RS09810 (WP_286217135.1, 204 aa)
  (1) (Z)-3-ureidoacrylate + H2O + H(+) = (Z)-3-aminoacrylate + NH4(+) + CO2. (2) (Z)-2-methylureidoacrylate + H2O + H(+) = (Z)-2-methylaminoacrylate + NH4(+) + CO2
- RidA, Enamine deaminase RidA (COG0251; EC 3.5.99.10): QUE47_RS09065 (WP_286217017.1, 159 aa)
  (1) 2-iminobutanoate + H2O = 2-oxobutanoate + NH4(+). (2) 2-iminopropanoate + H2O = pyruvate + NH4(+)
- NfnB, Malonic semialdehyde reductase (COG0778; EC 1.1.1.298): QUE47_RS02170 (WP_286218380.1, 213 aa), QUE47_RS09215 (WP_286217048.1, 206 aa)
  3-hydroxypropanoate + NADP(+) = 3-oxopropanoate + NADPH + H(+)
- YdfG, 3-hydroxy acid dehydrogenase (COG4221; 1.1.1.298;EC 1.1.1.381): QUE47_RS05155 (WP_286218853.1, 253 aa), QUE47_RS13105 (WP_286217655.1, 247 aa)
  3-hydroxypropanoate + NADP(+) = 3-oxopropanoate + NADPH + H(+); L-allo-threonine + NADP(+) = aminoacetone + CO2 + NADPH
- RutF, NADH-flavin reductase (COG1853; EC 1.5.1.42): QUE47_RS03890 (WP_286218646.1, 145 aa)
  FMNH2 + NAD(+) = FMN + NADH + 2 H(+)
- UraA, Xanthine/uracil permease (COG2233): QUE47_RS08785 (WP_286216972.1, 443 aa), QUE47_RS13310 (WP_286217681.1, 525 aa)

Pathway or system: Pyrimidine degradation.
